RNA biosynthesis > transcriptional regulation > transcription factor (BSD)
Aegilops tauschii, MapMan bin assignment (PLAZA 5.0)

Identifier: 15.5.33
Parent bin: RNA biosynthesis > transcriptional regulation

Genes assigned to this bin (9):
AET6Gv20724200, AET3Gv20710700, AET4Gv20126200, AET3Gv20421600, AET4Gv20173200, AET1Gv20801400, AET2Gv21091600, AET2Gv20280900, AET7Gv20353200
